# Fatty acid degradation - Christiangramia salexigens
KEGG pathway grl00071
Organism: Christiangramia salexigens (Prokaryotes > Bacteria > Bacteroidota > Christiangramia)
Derived from the reference map by orthology, which does not show that the pathway is active here.
Class: Metabolism > Lipid metabolism

[Reactions]
  (S)-3-Hydroxyhexadecanoyl-CoA <=> 3-Oxopalmitoyl-CoA. (S)-3-Hydroxyhexadecanoyl-CoA + NAD+ <=> 3-Oxopalmitoyl-CoA + NADH + H+ (R04737, EC 1.1.1.35). Catalysed by 3-hydroxyacyl-CoA dehydrogenase: LPB144_04630.
  3-Oxopalmitoyl-CoA <=> Tetradecanoyl-CoA + Acetyl-CoA. Tetradecanoyl-CoA + Acetyl-CoA <=> CoA + 3-Oxopalmitoyl-CoA (R03991, EC 2.3.1.16). Catalysed by acetyl-CoA acyltransferase: LPB144_04635.
  (S)-3-Hydroxytetradecanoyl-CoA <=> 3-Oxotetradecanoyl-CoA. (S)-3-Hydroxytetradecanoyl-CoA + NAD+ <=> 3-Oxotetradecanoyl-CoA + NADH (R04739, EC 1.1.1.35). Catalysed by 3-hydroxyacyl-CoA dehydrogenase: LPB144_04630.
  3-Oxotetradecanoyl-CoA <=> Lauroyl-CoA + Acetyl-CoA. Lauroyl-CoA + Acetyl-CoA <=> CoA + 3-Oxotetradecanoyl-CoA (R03858, EC 2.3.1.16). Catalysed by acetyl-CoA acyltransferase: LPB144_04635.
  (S)-3-Hydroxydodecanoyl-CoA <=> 3-Oxododecanoyl-CoA. (S)-3-Hydroxydodecanoyl-CoA + NAD+ <=> 3-Oxododecanoyl-CoA + NADH + H+ (R04741, EC 1.1.1.35). Catalysed by 3-hydroxyacyl-CoA dehydrogenase: LPB144_04630.
  3-Oxododecanoyl-CoA <=> Decanoyl-CoA + Acetyl-CoA. Decanoyl-CoA + Acetyl-CoA <=> CoA + 3-Oxododecanoyl-CoA (R04742, EC 2.3.1.16). Catalysed by acetyl-CoA acyltransferase: LPB144_04635.
  (S)-Hydroxydecanoyl-CoA <=> 3-Oxodecanoyl-CoA. (S)-Hydroxydecanoyl-CoA + NAD+ <=> 3-Oxodecanoyl-CoA + NADH + H+ (R04743, EC 1.1.1.35). Catalysed by 3-hydroxyacyl-CoA dehydrogenase: LPB144_04630.
  3-Oxodecanoyl-CoA <=> Octanoyl-CoA + Acetyl-CoA. Octanoyl-CoA + Acetyl-CoA <=> CoA + 3-Oxodecanoyl-CoA (R03778, EC 2.3.1.16). Catalysed by acetyl-CoA acyltransferase: LPB144_04635.
  (S)-3-Hydroxyoctanoyl-CoA <=> 3-Oxooctanoyl-CoA. (S)-3-Hydroxyoctanoyl-CoA + NAD+ <=> 3-Oxooctanoyl-CoA + NADH + H+ (R04745, EC 1.1.1.35). Catalysed by 3-hydroxyacyl-CoA dehydrogenase: LPB144_04630.
  3-Oxooctanoyl-CoA <=> Hexanoyl-CoA + Acetyl-CoA. Hexanoyl-CoA + Acetyl-CoA <=> CoA + 3-Oxooctanoyl-CoA (R04747, EC 2.3.1.16). Catalysed by acetyl-CoA acyltransferase: LPB144_04635.
  (S)-Hydroxyhexanoyl-CoA <=> 3-Oxohexanoyl-CoA. (S)-Hydroxyhexanoyl-CoA + NAD+ <=> 3-Oxohexanoyl-CoA + NADH + H+ (R04748, EC 1.1.1.35). Catalysed by 3-hydroxyacyl-CoA dehydrogenase: LPB144_04630.
  3-Oxohexanoyl-CoA <=> Butanoyl-CoA + Acetyl-CoA. Acetyl-CoA + Butanoyl-CoA <=> CoA + 3-Oxohexanoyl-CoA (R01177, EC 2.3.1.16, 2.3.1.9). Catalysed by acetyl-CoA C-acetyltransferase: LPB144_03990; acetyl-CoA acyltransferase: LPB144_04635.
  (S)-3-Hydroxybutanoyl-CoA <=> Acetoacetyl-CoA. (S)-3-Hydroxybutanoyl-CoA + NAD+ <=> Acetoacetyl-CoA + NADH + H+ (R01975, EC 1.1.1.35). Catalysed by 3-hydroxyacyl-CoA dehydrogenase: LPB144_04630.
  Acetoacetyl-CoA <=> Acetyl-CoA. 2 Acetyl-CoA <=> CoA + Acetoacetyl-CoA (R00238, EC 2.3.1.16, 2.3.1.9). Catalysed by acetyl-CoA C-acetyltransferase: LPB144_03990; acetyl-CoA acyltransferase: LPB144_04635.
  Hexadecanoic acid <=> Palmitoyl-CoA. ATP + Hexadecanoic acid + CoA <=> AMP + Palmitoyl-CoA + Diphosphate (R01280, EC 6.2.1.3). Catalysed by long-chain-fatty-acid---CoA ligase: LPB144_04620.
  Glutaryl-CoA => Crotonoyl-CoA. Glutaryl-CoA + FAD <=> FADH2 + Crotonoyl-CoA + CO2 (R02487, EC 1.3.8.6). Catalysed by glutaryl-CoA dehydrogenase: LPB144_07655, LPB144_08565.

[Modules complete in this genome]
  beta-Oxidation, acyl-CoA synthesis (M00086)
